1-deoxy-D-xylulose 5-phosphate biosynthesis in Crassaminicella thermophila

Class: Metabolic intermediate biosynthesis. Proteins placed by automatic annotation (unreviewed entries).

Sub-pathway: 1-deoxy-D-xylulose 5-phosphate from D-glyceraldehyde 3-phosphate and pyruvate
Step 1 of 1: 1-deoxy-D-xylulose-5-phosphate synthase (EC 2.2.1.7). Genes: dxs (FQB35_07090, A0A5C0SFV1)
  D-glyceraldehyde 3-phosphate + pyruvate + H(+) = 1-deoxy-D-xylulose 5-phosphate + CO2 [RHEA:12605]
